Transport, Outer Membrane Porin in Austwickia chelonae NBRC 105200
Subsystem of EMBL GEMs Austwickia chelonae NBRC 105200, a genome-scale metabolic model of Austwickia chelonae NBRC 105200. It holds 88 reactions and 2 genes.
The model file names no subsystems; reactions are grouped by the subsystem or pathway that their identifiers have in BiGG, VMH, KEGG or MetaCyc, so a group may be only a fragment of its pathway.

1. LalaDgluMdap (tripeptide) transport via diffusion (extracellular to periplasm)
   L-alanine-D-glutamate-meso-2,6-diaminoheptanedioate [extracellular space] ⇌ L-alanine-D-glutamate-meso-2,6-diaminoheptanedioate [periplasm]

2. 4-hydroxy-benzyl alcohol transport via diffusion (extracellular to periplasm)
   4-Hydroxy-benzyl alcohol [extracellular space] ⇌ 4-Hydroxy-benzyl alcohol [periplasm]
   Genes: WP_006502518.1

3. LalaDgluMdapDala (pentapeptide) transport via diffusion (extracellular to periplasm)
   L-alanine-D-glutamate-meso-2,6-diaminoheptanedioate-D-alanine [extracellular space] ⇌ L-alanine-D-glutamate-meso-2,6-diaminoheptanedioate-D-alanine [periplasm]

4. Acetate transport via diffusion (extracellular to periplasm)
   Acetate [extracellular space] ⇌ Acetate [periplasm]
   Genes: WP_006502518.1

5. Alpha-ketoglutarate transport via diffusion (extracellular to periplasm)
   2-Oxoglutarate [extracellular space] ⇌ 2-Oxoglutarate [periplasm]

6. L-alanine transport via diffusion (extracellular to periplasm)
   L-Alanine [extracellular space] ⇌ L-Alanine [periplasm]

7. AMP transport via diffusion (extracellular to periplasm)
   AMP [extracellular space] ⇌ AMP [periplasm]

8. GlcNAc-anhMurNAc transport via diffusion (extracellular to periplasm)
   N-Acetyl-D-glucosamine(anhydrous)N-Acetylmuramic acid [extracellular space] ⇌ N-Acetyl-D-glucosamine(anhydrous)N-Acetylmuramic acid [periplasm]

9. Beta-alanine transport via diffusion (extracellular to periplasm)
   Beta-Alanine [extracellular space] ⇌ Beta-Alanine [periplasm]

10. Butyrate transport via diffusion (extracellular to periplasm)
   Butyrate (n-C4:0) [extracellular space] ⇌ Butyrate (n-C4:0) [periplasm]
   Genes: WP_006502518.1

11. Calcium (Ca+2) transport via diffusion (extracellular to periplasm), EC 3.6.3.8
   Calcium [extracellular space] ⇌ Calcium [periplasm]
   Genes: WP_006502518.1

12. Cadmium (Cd+2) transport via diffusion (extracellular to periplasm)
   Cadmium [extracellular space] ⇌ Cadmium [periplasm]
   Genes: WP_006502518.1

13. Choline transport via diffusion (extracellular to periplasm)
   Choline [extracellular space] ⇌ Choline [periplasm]

14. Chitobiose transport via diffusion (extracellular to periplasm)
   N,N'-diacetylchitobiose [extracellular space] ⇌ N,N'-diacetylchitobiose [periplasm]

15. Citrate transport via diffusion (extracellular to periplasm)
   Citrate [extracellular space] ⇌ Citrate [periplasm]

16. Cellobiose transport transport via diffusion extracellular to periplasm
   Cellobiose [extracellular space] ⇌ Cellobiose [periplasm]
   Genes: WP_006503211.1

17. Cellobiose transport via permease
   Cellobiose [periplasm] → Cellobiose [cytosol]

18. Chloride (Cl-1) transport via diffusion (extracellular to periplasm)
   Chloride [extracellular space] ⇌ Chloride [periplasm]
   Genes: WP_006502518.1

19. CMP transport via diffusion (extracellular to periplasm)
   CMP [extracellular space] ⇌ CMP [periplasm]

20. CO2 transport via diffusion (extracellular to periplasm)
   CO2 [extracellular space] ⇌ CO2 [periplasm]
   Genes: WP_006502518.1

21. Cobalt (Co+2) transport via diffusion (extracellular to periplasm)
   Co2+ [extracellular space] ⇌ Co2+ [periplasm]
   Genes: WP_006502518.1

22. Copper (Cu+2) transport via diffusion (extracellular to periplasm)
   Cu2+ [extracellular space] ⇌ Cu2+ [periplasm]
   Genes: WP_006502518.1

23. DAMP transport via diffusion (extracellular to periplasm)
   DAMP [extracellular space] ⇌ DAMP [periplasm]

24. D-arabinose transport via diffusion (extracellular to periplasm)
   D Arabinose [extracellular space] ⇌ D Arabinose [periplasm]
   Genes: WP_006503211.1

25. Decanoate transport via diffusion (extracellular to periplasm)
   Decanoate (n-C10:0) [extracellular space] ⇌ Decanoate (n-C10:0) [periplasm]

26. DCMP transport via diffusion (extracellular to periplasm)
   DCMP [extracellular space] ⇌ DCMP [periplasm]

27. DGMP transport via diffusion (extracellular to periplasm)
   DGMP [extracellular space] ⇌ DGMP [periplasm]

28. Deoxyguanosine transport via diffusion (extracellular to periplasm)
   Deoxyguanosine [extracellular space] ⇌ Deoxyguanosine [periplasm]

29. D-lactate transport via diffusion (extracellular to periplasm)
   D-Lactate [extracellular space] ⇌ D-Lactate [periplasm]

30. Deoxyribose transport via diffusion extracellular to periplasm
   Deoxyribose [extracellular space] ⇌ Deoxyribose [periplasm]

31. D-serine transport via diffusion (extracellular to periplasm)
   D-Serine [extracellular space] ⇌ D-Serine [periplasm]

32. DTMP transport via diffusion (extracellular to periplasm)
   DTMP [extracellular space] ⇌ DTMP [periplasm]

33. Ethanol transport via diffusion (extracellular to periplasm)
   Ethanol [extracellular space] ⇌ Ethanol [periplasm]
   Genes: WP_006502518.1

34. Iron (II) transport via diffusion (extracellular to periplasm)
   Fe2+ [extracellular space] ⇌ Fe2+ [periplasm]
   Genes: WP_006502518.1

35. Iron (III) transport via diffusion (extracellular to periplasm)
   Fe3+ [extracellular space] ⇌ Fe3+ [periplasm]
   Genes: WP_006502518.1

36. Formate transport via diffusion (extracellular to periplasm)
   Formate [extracellular space] ⇌ Formate [periplasm]
   Genes: WP_006502518.1

37. Fumarate transport via diffusion (extracellular to periplasm)
   Fumarate [extracellular space] ⇌ Fumarate [periplasm]

38. D-galacturonate transport via diffusion (extracellular to periplasm)
   D-Galacturonate [extracellular space] ⇌ D-Galacturonate [periplasm]
   Genes: WP_006502518.1

39. D-glucuronat transport via diffusion (extracellular to periplasm)
   D-Glucuronate [extracellular space] ⇌ D-Glucuronate [periplasm]
   Genes: WP_006502518.1

40. L-glutamine transport via diffusion (extracellular to periplasm)
   L-Glutamine [extracellular space] ⇌ L-Glutamine [periplasm]

41. Glycine betaine transport via diffusion (extracellular to periplasm)
   Glycine betaine [extracellular space] ⇌ Glycine betaine [periplasm]

42. Glycerol transport via diffusion (extracellular to periplasm)
   Glycerol [extracellular space] ⇌ Glycerol [periplasm]
   Genes: WP_006502518.1

43. Glycine transport via diffusion (extracellular to periplasm)
   Glycine [extracellular space] ⇌ Glycine [periplasm]

44. GMP transport via diffusion (extracellular to periplasm)
   GMP [extracellular space] ⇌ GMP [periplasm]

45. H2O transport via diffusion (extracellular to periplasm)
   H2O [extracellular space] ⇌ H2O [periplasm]
   Genes: WP_006502518.1 (can also be spontaneous)

46. H2s transport via diffusion (extracellular to periplasm)
   Hydrogen sulfide [extracellular space] ⇌ Hydrogen sulfide [periplasm]

47. Hydrogen transport via diffusion (extracellular to periplasm)
   H2 [extracellular space] ⇌ H2 [periplasm]
   Genes: WP_006502518.1

48. 3-hydroxycinnamic acid transport via diffusion (extracellular to periplasm)
   3-hydroxycinnamic acid [extracellular space] ⇌ 3-hydroxycinnamic acid [periplasm]

49. Proton transport via diffusion (extracellular to periplasm)
   H+ [extracellular space] ⇌ H+ [periplasm]
   Genes: WP_006502518.1

50. Hexanoate transport via diffusion (extracellular to periplasm)
   Hexanoate (n-C6:0) [extracellular space] ⇌ Hexanoate (n-C6:0) [periplasm]

51. Hypoxanthine transport via diffusion (extracellular to periplasm)
   Hypoxanthine [extracellular space] ⇌ Hypoxanthine [periplasm]
   Genes: WP_006502518.1

52. Citrate transport via diffusion extracellular to periplasm
   Isocitrate [extracellular space] ⇌ Isocitrate [periplasm]

53. L-idonate transport via diffusion (extracellular to periplasm)
   L-Idonate [extracellular space] ⇌ L-Idonate [periplasm]

54. L-isoleucine transport via diffusion (extracellular to periplasm)
   L-Isoleucine [extracellular space] ⇌ L-Isoleucine [periplasm]
   Genes: WP_006502518.1

55. IMP transport via diffusion (extracellular to periplasm)
   IMP [extracellular space] ⇌ IMP [periplasm]

56. Inositol transport via diffusion (extracellular to periplasm)
   Myo-Inositol [extracellular space] ⇌ Myo-Inositol [periplasm]

57. Potassium transport via diffusion (extracellular to periplasm)
   Potassium [extracellular space] ⇌ Potassium [periplasm]
   Genes: WP_006502518.1

58. L-leucine transport via diffusion (extracellular to periplasm)
   L-Leucine [extracellular space] ⇌ L-Leucine [periplasm]
   Genes: WP_006502518.1

59. L-lactate transport via diffusion (extracellular to periplasm)
   L-Lactate [extracellular space] ⇌ L-Lactate [periplasm]

60. L-lysine transport via diffusion (extracellular to periplasm)
   L-Lysine [extracellular space] ⇌ L-Lysine [periplasm]
   Genes: WP_006502518.1

61. Methanol transport via diffusion (extracellular to periplasm)
   Methanol [extracellular space] ⇌ Methanol [periplasm]
   Genes: WP_006502518.1

62. Magnesium (Mg+2) transport via diffusion (extracellular to periplasm)
   Magnesium [extracellular space] ⇌ Magnesium [periplasm]
   Genes: WP_006502518.1

63. Manganese (Mn+2) transport via diffusion (extracellular to periplasm)
   Mn2+ [extracellular space] ⇌ Mn2+ [periplasm]
   Genes: WP_006502518.1

64. Nitrious oxide transport via diffusion (extracellular to periplasm)
   Nitrous oxide [extracellular space] ⇌ Nitrous oxide [periplasm]

65. Sodium transport via diffusion (extracellular to periplasm)
   Sodium [extracellular space] ⇌ Sodium [periplasm]
   Genes: WP_006502518.1

66. Ammonia transport via diffusion (extracellular to periplasm)
   Ammonium [extracellular space] ⇌ Ammonium [periplasm]
   Genes: WP_006502518.1 (can also be spontaneous)

67. Nickel transport via diffusion (extracellular to periplasm)
   Nickel [extracellular space] ⇌ Nickel [periplasm]
   Genes: WP_006502518.1

68. Nitrite transport via diffusion (extracellular to periplasm)
   Nitrite [extracellular space] ⇌ Nitrite [periplasm]
   Genes: WP_006502518.1

69. Nitrate transport via diffusion (extracellular to periplasm)
   Nitrate [extracellular space] ⇌ Nitrate [periplasm]
   Genes: WP_006502518.1

70. Octanoate transport via diffusion (extracellular to periplasm)
   Octanoate (n-C8:0) [extracellular space] ⇌ Octanoate (n-C8:0) [periplasm]

71. L-phenylalanine transport via diffusion (extracellular to periplasm)
   L-Phenylalanine [extracellular space] ⇌ L-Phenylalanine [periplasm]

72. Phosphate transport via diffusion (extracellular to periplasm)
   Phosphate [extracellular space] ⇌ Phosphate [periplasm]
   Genes: WP_006502518.1

73. Propionate transport via diffusion
   Propionate (n-C3:0) [extracellular space] ⇌ Propionate (n-C3:0) [periplasm]
   Genes: WP_006502518.1

74. L-Prolinylglycine transport via diffusion (extracellular to periplasm)
   L-Prolinylglycine [extracellular space] ⇌ L-Prolinylglycine [periplasm]

75. Putrescine transport via diffusion (extracellular to periplasm)
   Putrescine [extracellular space] ⇌ Putrescine [periplasm]

76. Pyruvate transport via diffusion (extracellular to periplasm)
   Pyruvate [extracellular space] ⇌ Pyruvate [periplasm]
   Genes: WP_006502518.1

77. Ribose transport via diffusion (extracellular to periplasm)
   D-Ribose [extracellular space] ⇌ D-Ribose [periplasm]

78. Shikimate transport via diffusion (extracellular to periplasm)
   Shikimate [extracellular space] ⇌ Shikimate [periplasm]

79. Sulfite transport via diffusion (extracellular to periplasm)
   Sulfite [extracellular space] ⇌ Sulfite [periplasm]
   Genes: WP_006502518.1

80. Sulfate transport via diffusion (extracellular to periplasm)
   Sulfate [extracellular space] ⇌ Sulfate [periplasm]
   Genes: WP_006502518.1

81. D-tartrate transport via diffusion (extracellular to periplasm)
   D-tartrate [extracellular space] ⇌ D-tartrate [periplasm]

82. L-tryptophan transport via diffusion (extracellular to periplasm)
   L-Tryptophan [extracellular space] ⇌ L-Tryptophan [periplasm]

83. Thiosulfate transport via diffusion (extracellular to periplasm)
   Thiosulfate [extracellular space] ⇌ Thiosulfate [periplasm]
   Genes: WP_006502518.1

84. UMP transport via diffusion (extracellular to periplasm)
   UMP [extracellular space] ⇌ UMP [periplasm]

85. Uracil transport via diffusion (extracellular to periplasm)
   Uracil [extracellular space] ⇌ Uracil [periplasm]

86. L-valine transport via diffusion (extracellular to periplasm)
   L-Valine [extracellular space] ⇌ L-Valine [periplasm]
   Genes: WP_006502518.1

87. XMP transport via diffusion (extracellular to periplasm)
   Xanthosine 5'-phosphate [extracellular space] ⇌ Xanthosine 5'-phosphate [periplasm]

88. Zinc (Zn+2) transport via diffusion (extracellular to periplasm)
   Zinc [extracellular space] ⇌ Zinc [periplasm]
   Genes: WP_006502518.1